L-methionine biosynthesis via salvage pathway in Alkalicoccus daliensis

Class: Amino-acid biosynthesis. Proteins placed by automatic annotation (unreviewed entries).

Sub-pathway: S-methyl-5-thio-alpha-D-ribose 1-phosphate from S-methyl-5'-thioadenosine (hydrolase route)
Step 1 of 2: adenosylhomocysteine nucleosidase (EC 3.2.2.9); methylthioadenosine nucleosidase (EC 3.2.2.16). Genes: mtnN (SAMN04488053_101892, A0A1H0BHY6)
  S-methyl-5'-thioadenosine + H2O = 5-(methylsulfanyl)-D-ribose + adenine [RHEA:13617]
  5'-deoxyadenosine + H2O = 5-deoxy-D-ribose + adenine [RHEA:29859]
  S-adenosyl-L-homocysteine + H2O = S-(5-deoxy-D-ribos-5-yl)-L-homocysteine + adenine [RHEA:17805]

Sub-pathway: L-methionine from S-methyl-5-thio-alpha-D-ribose 1-phosphate
Step 1 of 6: S-methyl-5-thioribose-1-phosphate isomerase (EC 5.3.1.23). Genes: mtnA (SAMN04488053_10840, A0A1H0HBV5)
  5-(methylsulfanyl)-alpha-D-ribose 1-phosphate = 5-(methylsulfanyl)-D-ribulose 1-phosphate [RHEA:19989]

Not placed at a step:
Other members. Genes: SAMN04488053_10211 (A0A1H0C997)
